Sulfur metabolism in Mastacembelus armatus

Class: Energy metabolism. Proteins placed by automatic annotation (unreviewed entries).

Member: sulfite oxidase (EC 1.8.3.1). Genes: ENSMAMG00000004712.2 (A0A3Q3RQA2)
  sulfite + O2 + H2O = sulfate + H2O2 [RHEA:24600]
